A KEGG organism pathway
Organism: Clavibacter seminis (Prokaryotes > Bacteria > Actinomycetota > Clavibacter)
Genes are placed on KEGG's reference pathway by orthology. The organism may not use every step.
Only part of this genome's gene assignments is listed here.

## Reactions
* beta-Alanine <=> 3-Oxopropanoate. beta-Alanine + 2-Oxoglutarate <=> 3-Oxopropanoate + L-Glutamate (R00908, EC 2.6.1.19). Catalysed by 4-aminobutyrate aminotransferase / (S)-3-amino-2-methylpropionate transaminase / 5-aminovalerate transaminase: gabT (KYT88_11270).
* beta-Alanine => Pantothenate. ATP + (R)-Pantoate + beta-Alanine <=> AMP + Diphosphate + Pantothenate (R02473, EC 6.3.2.1). Catalysed by pantoate--beta-alanine ligase: panC (KYT88_04385).

Name of this pathway: beta-Alanine metabolism - Clavibacter seminis
KEGG pathway csei00410
Class: Metabolism > Metabolism of other amino acids
